# Arginine biosynthesis - Limimaricola variabilis
KEGG pathway lvr00220
Organism: Limimaricola variabilis (Prokaryotes > Bacteria > Alphaproteobacteria > Limimaricola)
Genes are placed on KEGG's reference pathway by orthology. The organism may not use every step.
Class: Metabolism > Amino acid metabolism

## Ornithine biosynthesis, glutamate => ornithine (module M00028, complete in this genome)
Step 1: L-Glutamate => N-Acetyl-L-glutamate. Acetyl-CoA + L-Glutamate <=> CoA + N-Acetyl-L-glutamate (R00259, EC 2.3.1.1). Catalysed by glutamate N-acetyltransferase / amino-acid N-acetyltransferase: argJ (T8T21_10905).
Step 2: N-Acetyl-L-glutamate => N-Acetyl-L-glutamate 5-phosphate. ATP + N-Acetyl-L-glutamate <=> ADP + N-Acetyl-L-glutamate 5-phosphate (R02649, EC 2.7.2.8). Catalysed by acetylglutamate kinase: argB (T8T21_12595).
Step 3: N-Acetyl-L-glutamate 5-phosphate => N-Acetyl-L-glutamate 5-semialdehyde. N-Acetyl-L-glutamate 5-semialdehyde + Orthophosphate + NADP+ <=> N-Acetyl-L-glutamate 5-phosphate + NADPH + H+ (R03443, EC 1.2.1.38). Catalysed by N-acetyl-gamma-glutamyl-phosphate reductase: argC (T8T21_01190).
Step 4: N-Acetyl-L-glutamate 5-semialdehyde => N-Acetylornithine. N-Acetylornithine + 2-Oxoglutarate <=> N-Acetyl-L-glutamate 5-semialdehyde + L-Glutamate (R02283, EC 2.6.1.11). Catalysed by acetylornithine/N-succinyldiaminopimelate aminotransferase: T8T21_15755.
Step 5: N-Acetylornithine => L-Ornithine. N-Acetylornithine + H2O <=> Acetate + L-Ornithine (R00669, EC 3.5.1.16). Catalysed by acetylornithine deacetylase: argE (T8T21_00500). Alternatively: N-Acetylornithine + L-Glutamate <=> L-Ornithine + N-Acetyl-L-glutamate (R02282, EC 2.3.1.35). Catalysed by glutamate N-acetyltransferase / amino-acid N-acetyltransferase: argJ.

## Arginine biosynthesis, ornithine => arginine (module M00844, complete in this genome)
Step 1: Carbamoyl phosphate + L-Ornithine => L-Citrulline. Carbamoyl phosphate + L-Ornithine <=> Orthophosphate + L-Citrulline (R01398, EC 2.1.3.3). Catalysed by ornithine carbamoyltransferase: argF (T8T21_15765).
Step 2: L-Citrulline + L-Aspartate => N-(L-Arginino)succinate. ATP + L-Citrulline + L-Aspartate <=> AMP + Diphosphate + N-(L-Arginino)succinate (R01954, EC 6.3.4.5). Catalysed by argininosuccinate synthase: T8T21_11070.
Step 3: N-(L-Arginino)succinate => L-Arginine + Fumarate. N-(L-Arginino)succinate <=> Fumarate + L-Arginine (R01086, EC 4.3.2.1). Catalysed by argininosuccinate lyase: argH (T8T21_13085).

## Ornithine-ammonia cycle (module M00978, partly present)
Step 1: Ammonia => L-Glutamine. ATP + L-Glutamate + Ammonia <=> ADP + Orthophosphate + L-Glutamine (R00253, EC 6.3.1.2). Catalysed by glutamine synthetase: T8T21_08845, T8T21_08855, glnA (T8T21_05260).
Step 2: L-Glutamine => Carbamoyl phosphate. 2 ATP + L-Glutamine + HCO3- + H2O <=> 2 ADP + Orthophosphate + L-Glutamate + Carbamoyl phosphate (R00575, EC 6.3.5.5). Catalysed by carbamoyl-phosphate synthase large subunit: carB (T8T21_15585); carbamoyl-phosphate synthase small subunit: carA (T8T21_07415).
Step 3: Carbamoyl phosphate => L-Citrulline. Reaction R01398 (argF), as in step 1 of module M00844.
Step 4: L-Citrulline => N-(L-Arginino)succinate. Reaction R01954 (T8T21_11070), as in step 2 of module M00844.
Step 5: N-(L-Arginino)succinate => L-Arginine. Reaction R01086 (argH), as in step 3 of module M00844.
Step 6: L-Arginine => CO2 + Ammonia. Reaction R13308. No gene is listed for this step.

## Further reactions
N-Acetyl-L-citrulline => L-Citrulline. N-Acetyl-L-citrulline + H2O <=> Acetate + L-Citrulline (R09107, EC 3.5.1.16). Catalysed by acetylornithine deacetylase: argE.
L-Arginine => L-Ornithine + Urea. L-Arginine + H2O <=> L-Ornithine + Urea (R00551, EC 3.5.3.1). Catalysed by arginase: rocF (T8T21_04515).
L-Glutamate <=> Ammonia. L-Glutamate + NAD+ + H2O <=> 2-Oxoglutarate + Ammonia + NADH + H+ (R00243, EC 1.4.1.3). Catalysed by glutamate dehydrogenase (NAD(P)+): T8T21_14040.
L-Glutamate <=> Ammonia. L-Glutamate + NADP+ + H2O <=> 2-Oxoglutarate + Ammonia + NADPH + H+ (R00248, EC 1.4.1.3). Catalysed by glutamate dehydrogenase (NAD(P)+): T8T21_14040.
L-Glutamine => Ammonia. L-Glutamine + H2O <=> L-Glutamate + Ammonia (R00256, EC 3.5.1.2, 6.3.5.5). Catalysed by glutaminase: T8T21_03265; carbamoyl-phosphate synthase large subunit: carB; carbamoyl-phosphate synthase small subunit: carA; phosphoribosylformylglycinamidine synthase subunit PurQ / glutaminase: purQ (T8T21_04735).
Urea-1-carboxylate => CO2. Urea-1-carboxylate + H2O <=> 2 CO2 + 2 Ammonia (R00005, EC 3.5.1.54). Catalysed by allophanate hydrolase: T8T21_09050.
Urea => Ammonia + HCO3-. Urea + 2 H2O <=> HCO3- + 2 Ammonia (R13420, EC 3.5.1.5). Catalysed by urease subunit alpha: ureC (T8T21_18550); urease subunit beta: T8T21_18555; urease subunit gamma: T8T21_18565.
2-Oxoglutarate => L-Glutamate. L-Aspartate + 2-Oxoglutarate <=> Oxaloacetate + L-Glutamate (R00355, EC 2.6.1.1). Catalysed by aspartate aminotransferase: T8T21_07710; aspartate aminotransferase: T8T21_06905.

## Modules complete in this genome
Ornithine biosynthesis, glutamate => ornithine (M00028)
Arginine biosynthesis, ornithine => arginine (M00844)
